Chlorocyclohexane and chlorobenzene degradation - Actinoplanes missouriensis
KEGG pathway ams00361
Organism: Actinoplanes missouriensis (Prokaryotes > Bacteria > Actinomycetota > Actinoplanes)
Projected from a reference pathway through KEGG orthologs, so not all of it need apply to this organism.
Class: Metabolism > Xenobiotics biodegradation and metabolism

Reactions:
1,3,4,6-Tetrachloro-1,4-cyclohexadiene => 2,4,5-Trichloro-2,5-cyclohexadiene-1-ol. 1,3,4,6-Tetrachloro-1,4-cyclohexadiene + H2O <=> 2,4,5-Trichloro-2,5-cyclohexadiene-1-ol + Hydrochloric acid (R05369, EC 3.8.1.5). Catalysed by haloalkane dehalogenase: AMIS_27410.
2,4,5-Trichloro-2,5-cyclohexadiene-1-ol => 2,5-Dichloro-2,5-cyclohexadiene-1,4-diol. 2,4,5-Trichloro-2,5-cyclohexadiene-1-ol + H2O <=> 2,5-Dichloro-2,5-cyclohexadiene-1,4-diol + Hydrochloric acid (R05370, EC 3.8.1.5). Catalysed by haloalkane dehalogenase: AMIS_27410.
2,5-Dichloro-carboxymethylenebut-2-en-4-olide => 2,5-Dichloro-4-oxohex-2-enedioate. 2,5-Dichloro-carboxymethylenebut-2-en-4-olide + H2O <=> 2,5-Dichloro-4-oxohex-2-enedioate (R06835, EC 3.1.1.45). Catalysed by carboxymethylenebutenolidase: AMIS_47440.
Chloroacetic acid => Glycolate. Chloroacetic acid + H2O <=> Glycolate + Hydrochloric acid (R05287, EC 3.8.1.3). Catalysed by haloacetate dehalogenase: AMIS_40610.
cis-2-Chloro-4-carboxymethylenebut-2-en-1,4-olide => 2-Chloromaleylacetate. cis-2-Chloro-4-carboxymethylenebut-2-en-1,4-olide + H2O <=> 2-Chloromaleylacetate (R05511, EC 3.1.1.45). Catalysed by carboxymethylenebutenolidase: AMIS_47440.
trans-4-Carboxymethylenebut-2-en-4-olide => 2-Maleylacetate. trans-4-Carboxymethylenebut-2-en-4-olide + H2O <=> 2-Maleylacetate (R06838, EC 3.1.1.45). Catalysed by carboxymethylenebutenolidase: AMIS_47440.
cis-4-Carboxymethylenebut-2-en-4-olide => 2-Maleylacetate. cis-4-Carboxymethylenebut-2-en-4-olide + H2O <=> 2-Maleylacetate (R03893, EC 3.1.1.45). Catalysed by carboxymethylenebutenolidase: AMIS_47440.
Protoanemonin => cis-Acetylacrylate. Protoanemonin + H2O <=> cis-Acetylacrylate (R05510, EC 3.1.1.45). Catalysed by carboxymethylenebutenolidase: AMIS_47440.
beta-1,2,3,4,5,6-Hexachlorocyclohexane => beta-2,3,4,5,6-Pentachlorocyclohexanol. beta-1,2,3,4,5,6-Hexachlorocyclohexane + H2O <=> beta-2,3,4,5,6-Pentachlorocyclohexanol + Hydrochloric acid (R07669, EC 3.8.1.5). Catalysed by haloalkane dehalogenase: AMIS_27410.
beta-2,3,4,5,6-Pentachlorocyclohexanol => beta-2,3,5,6-Tetrachloro-1,4-cyclohexanediol. beta-2,3,4,5,6-Pentachlorocyclohexanol + H2O <=> beta-2,3,5,6-Tetrachloro-1,4-cyclohexanediol + Hydrochloric acid (R07670, EC 3.8.1.5). Catalysed by haloalkane dehalogenase: AMIS_27410.
2,3,5-Trichlorodienelactone => 2,3,5-Trichloromaleylacetate. 2,3,5-Trichlorodienelactone + H2O <=> 2,3,5-Trichloromaleylacetate (R09136, EC 3.1.1.45). Catalysed by carboxymethylenebutenolidase: AMIS_47440.
